A KEGG organism pathway
Organism: Erysipelothrix enhydrae (Prokaryotes > Bacteria > other Bacillota > Erysipelothrix)
Genes are placed on KEGG's reference pathway by orthology. The organism may not use every step.
Only part of this genome's gene assignments is listed here.

Reactions
  L-Selenocystathionine => Selenohomocysteine. L-Selenocystathionine + H2O <=> Selenohomocysteine + Ammonia + Pyruvate (R04941, EC 4.4.1.13). Catalysed by cysteine-S-conjugate beta-lyase: LLS04_01045.
  L-Selenomethionine => Selenomethionyl-tRNA(Met). ATP + L-Selenomethionine + tRNA(Met) <=> AMP + Diphosphate + Selenomethionyl-tRNA(Met) (R04773, EC 6.1.1.10). Catalysed by methionyl-tRNA synthetase: metG (LLS04_03180).

Name of this pathway: Selenocompound metabolism - Erysipelothrix enhydrae
KEGG pathway eeh00450
Class: Metabolism > Metabolism of other amino acids
